Ribosome 30S subunit in Candidatus Micrarchaeum A DKE

Genome GCF_016806735.1 (Other_Archaea); 15 of 21 orthologous groups present.

- RpsB, Ribosomal protein S2 (COG0052): Micr_RS05115 (WP_203134597.1, 211 aa)
- RpsC, Ribosomal protein S3 (COG0092): Micr_RS00415 (WP_203134701.1, 207 aa)
- RpsD, Ribosomal protein S4 or related protein (COG0522): Micr_RS01195 (WP_203134843.1, 180 aa)
- RpsE, Ribosomal protein S5 (COG0098): Micr_RS01340 (WP_226803567.1, 222 aa)
- RpsG, Ribosomal protein S7 (COG0049): Micr_RS05260 (WP_203134622.1, 235 aa)
- RpsH, Ribosomal protein S8 (COG0096): Micr_RS01315 (WP_203134866.1, 127 aa)
- RpsI, Ribosomal protein S9 (COG0103): Micr_RS05130 (WP_203134599.1, 173 aa)
- RpsJ, Ribosomal protein S10 (COG0051): Micr_RS03830 (WP_203134356.1, 102 aa)
- RpsK, Ribosomal protein S11 (COG0100): Micr_RS01190 (WP_255520599.1, 164 aa)
- RpsL, Ribosomal protein S12 (COG0048): Micr_RS05265 (WP_203134623.1, 142 aa)
- RpsM, Ribosomal protein S13 (COG0099): Micr_RS01200 (WP_203134844.1, 184 aa)
- RpsN, Ribosomal protein S14 (COG0199): Micr_RS01310 (WP_203134865.1, 52 aa)
- RpsO, Ribosomal protein S15P/S13E (COG0184): Micr_RS01595 (WP_203134915.1, 155 aa)
- RpsQ, Ribosomal protein S17 (COG0186): Micr_RS01285 (WP_203134860.1, 98 aa)
- RpsS, Ribosomal protein S19 (COG0185): Micr_RS00405 (WP_203134699.1, 130 aa)
Not found in this genome: RpsA (COG0539), RpsF (COG0360), RpsP (COG0228), RpsR (COG0238), RpsT (COG0268), RpsU (COG0828)
